L-serine biosynthesis in Spirosoma rhododendri

Class: Amino-acid biosynthesis. Proteins placed by automatic annotation (unreviewed entries).

Sub-pathway: L-serine from 3-phospho-D-glycerate
Step 1 of 3: phosphoglycerate dehydrogenase (EC 1.1.1.95); 2-oxoglutarate reductase (EC 1.1.1.399). Genes: serA (HH216_10455, A0A7L5DMN8)
  (2R)-3-phosphoglycerate + NAD(+) = 3-phosphooxypyruvate + NADH + H(+) [RHEA:12641]
  (R)-2-hydroxyglutarate + NAD(+) = 2-oxoglutarate + NADH + H(+) [RHEA:49612]
Step 2 of 3: phosphoserine transaminase (EC 2.6.1.52). Genes: HH216_10450 (A0A7L5DMT6)
  O-phospho-L-serine + 2-oxoglutarate = 3-phosphooxypyruvate + L-glutamate [RHEA:14329]
  4-(phosphooxy)-L-threonine + 2-oxoglutarate = (R)-3-hydroxy-2-oxo-4-phosphooxybutanoate + L-glutamate [RHEA:16573]
